EMBL GEMs Polaribacter reichenbachii 6Alg 8T: Nucleotides and nucleic acids
Organism: Polaribacter reichenbachii 6Alg 8T
3 reactions and 3 genes.
The model file names no subsystems; reactions are grouped by the subsystem or pathway that their identifiers have in BiGG, VMH, KEGG or MetaCyc, so a group may be only a fragment of its pathway.

1. Deoxycytidine kinase (ADADir), EC 2.7.1.145, 2.7.1.213, 2.7.1.74
   ATP + Deoxycytidine → ADP + DCMP + H+  (cytosol)
   Genes: WP_068356180.1

2. Deoxyinosine kinase (DINSK)
   ATP + Deoxyinosine → ADP + DIMP  (cytosol)
   Genes: WP_068362782.1

3. Phosphoribosylaminoimidazole synthetase (PRAIS_1), EC 6.3.3.1
   ATP + 2-(Formamido)-N1-(5-phospho-D-ribosyl)acetamidine → ADP + 5-amino-1-(5-phospho-D-ribosyl)imidazole + H+ + Phosphate  (cytosol)
   Genes: WP_068356217.1